A KEGG organism pathway
Organism: Bordetella flabilis (Prokaryotes > Bacteria > Betaproteobacteria > Bordetella)
Genes are placed on KEGG's reference pathway by orthology. The organism may not use every step.

Reactions:
* 1D-myo-Inositol 3-phosphate => myo-Inositol. 1D-myo-Inositol 3-phosphate + H2O <=> myo-Inositol + Orthophosphate (R01187, EC 3.1.3.25). Catalysed by myo-inositol-1(or 4)-monophosphatase: BAU07_06100, BAU07_19270.
* 1-Phosphatidyl-D-myo-inositol => Inositol 1-phosphate. 1-Phosphatidyl-D-myo-inositol + H2O <=> Inositol 1-phosphate + 1,2-Diacyl-sn-glycerol (R03332, EC 3.1.4.3). Catalysed by phospholipase C: BAU07_10540, BAU07_13555.
* Inositol 1-phosphate => myo-Inositol. Inositol 1-phosphate + H2O <=> myo-Inositol + Orthophosphate (R01185, EC 3.1.3.25). Catalysed by myo-inositol-1(or 4)-monophosphatase: BAU07_06100, BAU07_19270.
* 3-Oxopropanoate => Acetyl-CoA. 3-Oxopropanoate + CoA + NAD+ <=> Acetyl-CoA + CO2 + NADH + H+ (R00705, EC 1.2.1.18, 1.2.1.27). Catalysed by malonate-semialdehyde dehydrogenase (acetylating) / methylmalonate-semialdehyde dehydrogenase: BAU07_02655, BAU07_18145.
* 3-Oxopropanoate => Acetyl-CoA. 3-Oxopropanoate + CoA + NADP+ <=> Acetyl-CoA + CO2 + NADPH + H+ (R00706, EC 1.2.1.18). Catalysed by malonate-semialdehyde dehydrogenase (acetylating) / methylmalonate-semialdehyde dehydrogenase: BAU07_02655, BAU07_18145.
* Glycerone phosphate => D-Glyceraldehyde 3-phosphate. D-Glyceraldehyde 3-phosphate <=> Glycerone phosphate (R01015, EC 5.3.1.1). Catalysed by triosephosphate isomerase (TIM): BAU07_07395.
* myo-Inositol 4-phosphate => myo-Inositol. myo-Inositol 4-phosphate + H2O <=> myo-Inositol + Orthophosphate (R01186, EC 3.1.3.25). Catalysed by myo-inositol-1(or 4)-monophosphatase: BAU07_06100, BAU07_19270.

This pathway is Inositol phosphate metabolism - Bordetella flabilis.
KEGG pathway bfz00562
Class: Metabolism > Carbohydrate metabolism
